# Base excision repair - Occallatibacter riparius
KEGG pathway orp03410
Organism: Occallatibacter riparius (Prokaryotes > Bacteria > Acidobacteriota > Occallatibacter)
Genes are placed on KEGG's reference pathway by orthology. The organism may not use every step.
Only part of this genome's gene assignments is listed here.
Class: Genetic Information Processing > Replication and repair

[Genes]
- xth (MOP44_25735): exodeoxyribonuclease III [K01142; EC 3.1.11.2]
- ligA (MOP44_11085): DNA ligase (NAD+) [K01972; EC 6.5.1.2]
- mutY (MOP44_06615): A/G-specific adenine glycosylase [K03575; EC 3.2.2.31]
- nth (MOP44_17830): endonuclease III [K10773; EC 3.2.2.-, 4.2.99.18]
